Purine nucleoside salvage in Pseudomonas taeanensis MS-3

Class: Purine metabolism. Proteins placed by automatic annotation (unreviewed entries).

Member: S-methyl-5'-thioinosine phosphorylase (EC 2.4.2.44). Genes: TMS3_0122195 (A0A0A1YH39)
  S-methyl-5'-thioinosine + phosphate = 5-(methylsulfanyl)-alpha-D-ribose 1-phosphate + hypoxanthine [RHEA:30643]
